LPS lipid A biosynthesis in Macrococcus brunensis

Class: Bacterial outer membrane biogenesis. Proteins placed by automatic annotation (unreviewed entries).

Member: UDP-N-acetylglucosamine diphosphorylase (EC 2.7.7.23); glucosamine-1-phosphate N-acetyltransferase (EC 2.3.1.157). Genes: glmU (ERX27_09460, A0A4R6BB91)
  N-acetyl-alpha-D-glucosamine 1-phosphate + UTP + H(+) = UDP-N-acetyl-alpha-D-glucosamine + diphosphate [RHEA:13509]
  alpha-D-glucosamine 1-phosphate + acetyl-CoA = N-acetyl-alpha-D-glucosamine 1-phosphate + CoA + H(+) [RHEA:13725]
